# Carbohydrate metabolism > oligosaccharide metabolism

Organism: Dioscorea dumetorum
Source: MapMan bin assignment (PLAZA 5.0)

Carbohydrate metabolism > oligosaccharide metabolism > galactinol synthase (3):
DDU027G0090, DDU526G0049, DDU756G0001

Carbohydrate metabolism > oligosaccharide metabolism > raffinose synthase (1):
- DDU512G0265

Carbohydrate metabolism > oligosaccharide metabolism > galactinol-sucrose galactosyltransferase (4):
DDU721G0076 DDU473G0240 DDU500G0160 DDU029G0064

Identifier: 3.4
Parent bin: Carbohydrate metabolism
Child terms with annotated genes: Carbohydrate metabolism > oligosaccharide metabolism > galactinol synthase (3); Carbohydrate metabolism > oligosaccharide metabolism > raffinose synthase (1); Carbohydrate metabolism > oligosaccharide metabolism > galactinol-sucrose galactosyltransferase (4)
